Pathway: Plant hormone signal transduction - Pistacia vera (pistachio)
KEGG pathway pvy04075
Organism: Pistacia vera (pistachio) (Eukaryotes > Plants > Eudicots > Sumac family)
Genes are placed on KEGG's reference pathway by orthology. The organism may not use every step.
Class: Environmental Information Processing > Signal transduction

[Interactions and regulation (reference wiring, genes placed by orthology)]
- Indole-3-acetate is linked to 116135189 [TIR1]/116111259 [AFB2_3]/116130997 [AFB2_3] and the complex of 116118002 [TMK] group (116118002 [TMK], 116118572 [TMK], 116123428 [TMK], 116125365 [TMK], 116133540 [TMK], 116133541 [TMK], 116133547 [TMK], 116133548 [TMK], 116133549 [TMK], 116133552 [TMK], 116134263 [TMK]) + 116138400 [ABP] (relation type not given).
- 116135189 [TIR1]/116111259 [AFB2_3]/116130997 [AFB2_3] inhibits 116109774 [IAA] group (116109774 [IAA], 116109845 [IAA], 116113730 [IAA], 116116983 [IAA], 116118131 [IAA], 116118132 [IAA], 116118646 [IAA], 116126034 [IAA], 116126037 [IAA], 116127275 [IAA], 116127407 [IAA], 116127428 [IAA], 116130331 [IAA], 116130634 [IAA], 116130817 [IAA], 116130828 [IAA], 116133674 [IAA], 116136165 [IAA], 116136218 [IAA], 116137674 [IAA], 116137981 [IAA], 116143272 [IAA], 116144539 [IAA]) by ubiquitination.
- 116109774 [IAA] group dissociates from 116106265 [ARF] group (116106265 [ARF], 116109828 [ARF], 116111958 [ARF], 116114323 [ARF], 116118408 [ARF], 116121130 [ARF], 116123784 [ARF], 116123973 [ARF], 116126141 [ARF], 116128571 [ARF], 116131549 [ARF], 116133134 [ARF], 116134357 [ARF], 116135706 [ARF], 116139366 [ARF], 116139513 [ARF], 116140321 [ARF], 116143977 [ARF]).
- 116106265 [ARF] group induces expression of 116109774 [IAA] group, 116114980 [GH3] group (116114980 [GH3], 116125915 [GH3], 116134996 [GH3], 116134998 [GH3], 116136371 [GH3], 116139034 [GH3], 116139743 [GH3], 116139938 [GH3], 116140564 [GH3], 116145748 [GH3], 116145750 [GH3], 116145784 [GH3]) and 116104981 [SAUR] group (116104981 [SAUR], 116104988 [SAUR], 116104991 [SAUR], 116104992 [SAUR], 116105444 [SAUR], 116108881 [SAUR], 116109652 [SAUR], 116112623 [SAUR], 116114129 [SAUR], 116114263 [SAUR], 116114311 [SAUR], 116114546 [SAUR], 116114790 [SAUR], 116114887 [SAUR], 116114975 [SAUR], 116115541 [SAUR], 116116160 [SAUR], 116116342 [SAUR], 116116446 [SAUR], 116116598 [SAUR], 116117980 [SAUR], 116118103 [SAUR], 116121047 [SAUR], 116122771 [SAUR], 116122986 [SAUR], 116122997 [SAUR], 116123007 [SAUR], 116123978 [SAUR], 116127292 [SAUR], 116127667 [SAUR], 116128117 [SAUR], 116128449 [SAUR], 116128628 [SAUR], 116128629 [SAUR], 116129852 [SAUR], 116131261 [SAUR], 116131269 [SAUR], 116131279 [SAUR], 116131569 [SAUR], 116135354 [SAUR], 116136792 [SAUR], 116138551 [SAUR], 116138596 [SAUR], 116138597 [SAUR], 116138851 [SAUR], 116140010 [SAUR], 116140011 [SAUR], 116140763 [SAUR], 116141677 [SAUR], 116141678 [SAUR], 116142094 [SAUR], 116142102 [SAUR], 116142103 [SAUR], 116142120 [SAUR], 116143698 [SAUR], 116143704 [SAUR], 116143737 [SAUR], 116143738 [SAUR], 116143739 [SAUR], 116143740 [SAUR], 116143741 [SAUR], 116143742 [SAUR], 116143744 [SAUR], 116143745 [SAUR], 116143746 [SAUR], 116143747 [SAUR], 116143749 [SAUR], 116143760 [SAUR], 116143761 [SAUR], 116143762 [SAUR], 116143838 [SAUR], 116143875 [SAUR], 116143877 [SAUR], 116143878 [SAUR], 116143998 [SAUR], 116143999 [SAUR], 116144005 [SAUR], 116144007 [SAUR], 116144349 [SAUR], 116144360 [SAUR], 116144390 [SAUR], 116144715 [SAUR], 116144909 [SAUR]).
- 116118002 [TMK] group activates 116108716 [PMA1] group (116108716 [PMA1], 116108745 [PMA1], 116110461 [PMA1], 116116545 [PMA1], 116116657 [PMA1], 116124790 [PMA1], 116134722 [PMA1], 116134872 [PMA1], 116137458 [PMA1], 116138858 [PMA1], 116139523 [PMA1]), 116109774 [IAA] group and 116104934 [MKK4_5] group (116104934 [MKK4_5], 116115880 [MKK4_5], 116115885 [MKK4_5], 116146331 [MKK4_5]) by phosphorylation.
- 116118002 [TMK] group inhibits 116118575 [TAA1]/116124469 [TAA1] and 116108536 [PP2C] group (116108536 [PP2C], 116109781 [PP2C], 116113672 [PP2C], 116113688 [PP2C], 116113750 [PP2C], 116113794 [PP2C], 116118787 [PP2C], 116118788 [PP2C], 116120128 [PP2C], 116132496 [PP2C], 116142463 [PP2C], 116144927 [PP2C]) by phosphorylation.
- 116104934 [MKK4_5] group activates 116109979 [MPK3]/116131250 [MPK6] by phosphorylation.
- Zeatin/N6-(Delta2-Isopentenyl)-adenine/Dihydrozeatin is linked to 116125355 [AHK2_3_4] group (116125355 [AHK2_3_4], 116126284 [AHK2_3_4], 116131180 [AHK2_3_4], 116131186 [AHK2_3_4]) (relation type not given).
- 116125355 [AHK2_3_4] group activates 116107091 [AHP] group (116107091 [AHP], 116108519 [AHP], 116108809 [AHP], 116109947 [AHP], 116113420 [AHP], 116113751 [AHP], 116113755 [AHP], 116123714 [AHP], 116124408 [AHP], 116124409 [AHP], 116127178 [AHP], 116128969 [AHP], 116129313 [AHP], 116131476 [AHP], 116131482 [AHP], 116136085 [AHP]) by phosphorylation.
- 116107091 [AHP] group activates 116109773 [ARR-B] group (116109773 [ARR-B], 116112754 [ARR-B], 116117653 [ARR-B], 116122774 [ARR-B], 116122785 [ARR-B], 116127052 [ARR-B], 116128210 [ARR-B], 116131076 [ARR-B], 116138103 [ARR-B], 116146863 [ARR-B]) by phosphorylation.
- 116109773 [ARR-B] group induces expression of 116106605 [ARR-A] group (116106605 [ARR-A], 116107286 [ARR-A], 116108777 [ARR-A], 116117961 [ARR-A], 116129745 [ARR-A], 116131618 [ARR-A], 116132359 [ARR-A], 116137984 [ARR-A], 116141066 [ARR-A], 116141067 [ARR-A], 116146141 [ARR-A]).
- Gibberellin A1/Gibberellin A4 is linked to 116108762 [GID1]/116113406 [GID1] (relation type not given).
- 116108762 [GID1]/116113406 [GID1] activates 116115911 [DELLA] group (116115911 [DELLA], 116128333 [DELLA], 116129444 [DELLA], 116140537 [DELLA]).
- 116115911 [DELLA] group dissociates from 116107808 [PIF] group (116107808 [PIF], 116115059 [PIF], 116128131 [PIF], 116136756 [PIF], 116109775 [PIF3], 116119657 [PIF3], 116143263 [PIF3]) and 116121982 [SPT]/116125582 [SPT].
- 116107808 [PIF] group represses expression of 116110309 [GATA21_22]/116142523 [GATA21_22]/116143179 [GATA21_22].
- 116125639 [GID2] inhibits 116115911 [DELLA] group by ubiquitination.
- Abscisate is linked to 116106197 [PYL] group (116106197 [PYL], 116106661 [PYL], 116115084 [PYL], 116115790 [PYL], 116118778 [PYL], 116121102 [PYL], 116129312 [PYL], 116138706 [PYL], 116140439 [PYL], 116140445 [PYL], 116143535 [PYL], 116143963 [PYL], 116143964 [PYL]) (relation type not given).
- 116106197 [PYL] group inhibits 116108536 [PP2C] group.
- 116108536 [PP2C] group inhibits 116117643 [SNRK2] group (116117643 [SNRK2], 116119470 [SNRK2], 116122224 [SNRK2], 116125390 [SNRK2], 116129810 [SNRK2], 116133083 [SNRK2], 116133499 [SNRK2], 116134081 [SNRK2], 116135138 [SNRK2], 116143312 [SNRK2]) by dephosphorylation.
- 116117643 [SNRK2] group activates 116121803 [ABF] group (116121803 [ABF], 116122760 [ABF], 116123931 [ABF], 116124308 [ABF], 116125588 [ABF], 116126889 [ABF], 116129221 [ABF], 116131580 [ABF], 116140865 [ABF], 116141787 [ABF], 116144793 [ABF], 116144797 [ABF], 116145277 [ABF]).
- Ethylene is linked to 116123016 [ETR] group (116123016 [ETR], 116129070 [ETR], 116129074 [ETR], 116133677 [ETR], 116134007 [ETR], 116144397 [ETR], 116146702 [ETR], 116146714 [ETR], 116146716 [ETR]) (relation type not given).
- 116123016 [ETR] group activates 116119484 [CTR1]/116122647 [CTR1].
- 116119484 [CTR1]/116122647 [CTR1] indirectly inhibits 116104934 [MKK4_5] group.
- 116104934 [MKK4_5] group activates 116131250 [MPK6] by phosphorylation.
- 116131250 [MPK6] indirectly activates 116123877 [EIN2].
- 116123877 [EIN2] activates 116107789 [EIN3] group (116107789 [EIN3], 116107790 [EIN3], 116118738 [EIN3], 116141143 [EIN3], 116141146 [EIN3], 116144544 [EIN3]).
- 116107789 [EIN3] group activates 116118059 [ERF1] group (116118059 [ERF1], 116125255 [ERF1], 116137607 [ERF1], 116144362 [ERF1], 116145911 [ERF1]).
- 116110575 [EBF1_2]/116130303 [EBF1_2]/116132308 [EBF1_2] inhibits 116107789 [EIN3] group by ubiquitination.
- Brassinolide is linked to 116141360 [BRI1] (relation type not given).
- The complex of 116141360 [BRI1] + 116119655 [BAK1] activates 116110127 [BSK] group (116110127 [BSK], 116112626 [BSK], 116134197 [BSK], 116136706 [BSK], 116142617 [BSK]) by phosphorylation.
- The complex of 116141360 [BRI1] + 116119655 [BAK1] dissociates from 116129902 [BKI1].
- (-)-Jasmonoyl-L-isoleucine is linked to 116117149 [COI-1] (relation type not given).
- 116117149 [COI-1] inhibits 116108446 [JAZ] group (116108446 [JAZ], 116118730 [JAZ], 116120279 [JAZ], 116122898 [JAZ], 116123588 [JAZ], 116130112 [JAZ], 116137908 [JAZ], 116145718 [JAZ]) by ubiquitination.
- 116108446 [JAZ] group dissociates from 116106520 [MYC2]/116106538 [MYC2].
- 116111610 [ASK6_7_9]/116111622 [ASK6_7_9]/116132267 [ASK6_7_9] inhibits 116107079 [BZR1_2]/116112866 [BZR1_2] by phosphorylation.
- 116107079 [BZR1_2]/116112866 [BZR1_2] induces expression of 116108774 [TCH4] group (116108774 [TCH4], 116108835 [TCH4], 116108845 [TCH4], 116109216 [TCH4], 116109304 [TCH4], 116109624 [TCH4], 116109628 [TCH4], 116109637 [TCH4], 116109646 [TCH4], 116113031 [TCH4], 116115507 [TCH4], 116116838 [TCH4], 116139546 [TCH4], 116139547 [TCH4], 116139548 [TCH4], 116139555 [TCH4]) and 116111585 [CYCD3]/116113592 [CYCD3]/116125632 [CYCD3].
- Salicylate is linked to 116114899 [NPR1] group (116114899 [NPR1], 116125712 [NPR1], 116132798 [NPR1], 116133960 [NPR1], 116139259 [NPR1]) (relation type not given).
- 116114899 [NPR1] group activates 116107503 [TGA] group (116107503 [TGA], 116107504 [TGA], 116113646 [TGA], 116117562 [TGA], 116118248 [TGA], 116121758 [TGA], 116126035 [TGA], 116131520 [TGA], 116135442 [TGA], 116144120 [TGA]).
- 116107503 [TGA] group induces expression of 116108247 [PR1] group (116108247 [PR1], 116114914 [PR1], 116117250 [PR1], 116119218 [PR1], 116127625 [PR1], 116145336 [PR1], 116145468 [PR1]).
- 116107061 [PSK] group (116107061 [PSK], 116128171 [PSK], 116129085 [PSK], 116129339 [PSK], 116133724 [PSK], 116139942 [PSK], 116142678 [PSK]) activates the complex of 116113984 [PSKR1]/116113986 [PSKR1]/116124912 [PSKR2] + 116119655 [BAK1] + 116109026 [CALM] group (116109026 [CALM], 116109027 [CALM], 116112171 [CALM], 116115780 [CALM], 116118557 [CALM], 116121956 [CALM], 116126378 [CALM], 116133486 [CALM], 116138444 [CALM]).
- 116113984 [PSKR1]/116113986 [PSKR1]/116124912 [PSKR2] activates 116108880 [CPK] group (116108880 [CPK], 116110043 [CPK], 116111706 [CPK], 116115136 [CPK], 116116585 [CPK], 116116796 [CPK], 116116995 [CPK], 116117022 [CPK], 116118553 [CPK], 116118754 [CPK], 116123894 [CPK], 116125022 [CPK], 116126774 [CPK], 116129347 [CPK], 116130335 [CPK], 116131226 [CPK], 116131239 [CPK], 116134074 [CPK], 116134723 [CPK], 116137256 [CPK], 116137459 [CPK], 116138232 [CPK], 116140373 [CPK], 116144830 [CPK]).
- 116113984 [PSKR1]/116113986 [PSKR1]/116124912 [PSKR2] activates 116113199 [CNGC17] via 3',5'-Cyclic GMP.
- 116108880 [CPK] group activates 116106872 [glnA] group (116106872 [glnA], 116113700 [glnA], 116120074 [glnA], 116124802 [glnA], 116130797 [glnA]) by phosphorylation.
- 116113199 [CNGC17] is linked to Potassium cation (relation type not given).
- 116113199 [CNGC17] activates 116109026 [CALM] group via Calcium cation.
- 116109026 [CALM] group activates 116108806 [YUCCA] group (116108806 [YUCCA], 116108851 [YUCCA], 116113086 [YUCCA], 116116879 [YUCCA], 116117183 [YUCCA], 116117231 [YUCCA], 116117307 [YUCCA], 116120995 [YUCCA], 116124463 [YUCCA], 116126875 [YUCCA], 116127891 [YUCCA], 116133055 [YUCCA], 116136812 [YUCCA], 116142513 [YUCCA]).
- The complex of 116113984 [PSKR1]/116113986 [PSKR1]/116124912 [PSKR2] + 116119655 [BAK1] binds 116108716 [PMA1] group.
- 116108716 [PMA1] group is linked to H+ (relation type not given).

[Genes]
- 116110550: auxin transporter-like protein 3 [K13946]
- 116111765: auxin transporter-like protein 2 [K13946]
- 116114185: auxin transporter-like protein 2 [K13946]
- 116122887: auxin transporter-like protein 5 [K13946]
- 116133758: auxin transporter-like protein 2 [K13946]
- 116133815: auxin transporter-like protein 3 [K13946]
- 116109774: auxin-responsive protein IAA32-like [K14484]
- 116109845: auxin-responsive protein IAA32-like isoform X1 [K14484]
- 116113730: auxin-responsive protein IAA18-like [K14484]
- 116116983: auxin-responsive protein IAA17-like [K14484]
- 116118131: auxin-responsive protein IAA17-like [K14484]
- 116118132: auxin-induced protein AUX22-like [K14484]
- 116118646: auxin-responsive protein IAA9 isoform X1 [K14484]
- 116126034: auxin-induced protein 22D-like [K14484]
- 116126037: auxin-induced protein AUX28-like [K14484]
- 116127275: auxin-induced protein IAA4-like [K14484]
- 116127407: auxin-responsive protein IAA13-like [K14484]
- 116127428: auxin-responsive protein IAA16-like [K14484]
- 116130331: auxin-responsive protein IAA29-like [K14484]
- 116130634: auxin-responsive protein IAA27 [K14484]
- 116130817: auxin-responsive protein IAA14-like [K14484]
- 116130828: auxin-induced protein 22B [K14484]
- 116133674: auxin-induced protein AUX22-like [K14484]
- 116136165: auxin-responsive protein IAA27-like [K14484]
- 116136218: auxin-responsive protein IAA26-like isoform X1 [K14484]
- 116137674: auxin-responsive protein IAA8-like [K14484]
- 116137981: auxin-responsive protein IAA29 [K14484]
- 116143272: auxin-responsive protein IAA30-like [K14484]
- 116144539: auxin-responsive protein IAA31 isoform X1 [K14484]
- 116135189: protein TRANSPORT INHIBITOR RESPONSE 1-like isoform X1 [K14485]
- 116111259: protein AUXIN SIGNALING F-BOX 2-like [K27740]
- 116130997: protein AUXIN SIGNALING F-BOX 2-like [K27740]
- 116106265: LOW QUALITY PROTEIN: auxin response factor 3-like [K14486]
- 116109828: auxin response factor 16-like [K14486]
- 116111958: auxin response factor 9-like [K14486]
- 116114323: auxin response factor 4 isoform X1 [K14486]
- 116118408: auxin response factor 19-like isoform X1 [K14486]
- 116121130: auxin response factor 9-like [K14486]
- 116123784: auxin response factor 18-like [K14486]
- 116123973: auxin response factor 1 [K14486]
- 116126141: auxin response factor 6-like [K14486]
- 116128571: auxin response factor 5 [K14486]
- 116131549: auxin response factor 17 [K14486]
- 116133134: auxin response factor 6-like [K14486]
- 116134357: auxin response factor 8 [K14486]
- 116135706: LOW QUALITY PROTEIN: auxin response factor 2B [K14486]
- 116139366: auxin response factor 9 [K14486]
- 116139513: uncharacterized protein LOC116139513 [K14486]
- 116140321: auxin response factor 6-like [K14486]
- 116143977: auxin response factor 18 [K14486]
- 116114980: probable indole-3-acetic acid-amido synthetase GH3.1 [K14487]
- 116125915: indole-3-acetic acid-amido synthetase GH3.10 [K14487]
- 116134996: indole-3-acetic acid-amido synthetase GH3.6-like [K14487]
- 116134998: indole-3-acetic acid-amido synthetase GH3.6-like [K14487]
- 116136371: probable indole-3-acetic acid-amido synthetase GH3.1 [K14487]
- 116139034: putative indole-3-acetic acid-amido synthetase GH3.9 [K14487]
- 116139743: indole-3-acetic acid-amido synthetase GH3.6-like [K14487]
- 116139938: indole-3-acetic acid-amido synthetase GH3.6 [K14487]
- 116140564: probable indole-3-acetic acid-amido synthetase GH3.6 [K14487]
- 116145748: indole-3-acetic acid-amido synthetase GH3.17-like [K14487]
- 116145750: indole-3-acetic acid-amido synthetase GH3.17-like [K14487]
- 116145784: indole-3-acetic acid-amido synthetase GH3.17-like [K14487]
- 116104981: auxin-responsive protein SAUR67-like [K14488]
- 116104988: auxin-responsive protein SAUR62-like [K14488]
- 116104991: auxin-responsive protein SAUR64-like [K14488]
- 116104992: auxin-responsive protein SAUR68-like [K14488]
- 116105444: auxin-responsive protein SAUR71 [K14488]
- 116108881: auxin-responsive protein SAUR32 [K14488]
- 116109652: auxin-responsive protein SAUR67-like [K14488]
- 116112623: auxin-induced protein 6B [K14488]
- 116114129: indole-3-acetic acid-induced protein ARG7-like [K14488]
- 116114263: auxin-responsive protein SAUR72 [K14488]
- 116114311: indole-3-acetic acid-induced protein ARG7-like [K14488]
- 116114546: auxin-responsive protein SAUR50-like [K14488]
- 116114790: auxin-responsive protein SAUR71-like [K14488]
- 116114887: auxin-responsive protein SAUR32-like [K14488]
- 116114975: auxin-responsive protein SAUR32-like [K14488]
- 116115541: auxin-responsive protein SAUR72-like [K14488]
- 116116160: auxin-responsive protein SAUR71-like [K14488]
- 116116342: auxin-responsive protein SAUR71 [K14488]
- 116116446: auxin-responsive protein SAUR67-like [K14488]
- 116116598: auxin-responsive protein SAUR50-like [K14488]
- 116117980: auxin-responsive protein SAUR64-like [K14488]
- 116118103: auxin-responsive protein SAUR67-like [K14488]
- 116121047: auxin-responsive protein SAUR72-like [K14488]
- 116122771: auxin-induced protein 15A-like [K14488]
- 116122986: auxin-responsive protein SAUR50-like [K14488]
- 116122997: indole-3-acetic acid-induced protein ARG7-like [K14488]
- 116123007: auxin-responsive protein SAUR22-like [K14488]
- 116123978: uncharacterized protein LOC116123978 [K14488]
- 116127292: auxin-responsive protein SAUR32-like [K14488]
- 116127667: auxin-responsive protein SAUR32-like [K14488]
- 116128117: auxin-responsive protein SAUR36 [K14488]
- 116128449: auxin-responsive protein SAUR50-like [K14488]
- 116128628: auxin-induced protein 6B-like [K14488]
- 116128629: auxin-induced protein 6B-like [K14488]
- 116129852: auxin-responsive protein SAUR64-like [K14488]
- 116131261: uncharacterized protein LOC116131261 [K14488]
- 116131269: auxin-responsive protein SAUR67-like [K14488]
- 116131279: auxin-responsive protein SAUR64-like [K14488]
- 116131569: auxin-responsive protein SAUR67-like [K14488]
- 116135354: auxin-responsive protein SAUR68-like [K14488]
- 116136792: auxin-responsive protein SAUR68-like [K14488]
- 116138551: auxin-responsive protein SAUR67-like [K14488]
- 116138596: auxin-responsive protein SAUR64-like [K14488]
- 116138597: auxin-responsive protein SAUR68-like [K14488]
- 116138851: auxin-responsive protein SAUR72-like [K14488]
- 116140010: auxin-responsive protein SAUR67-like [K14488]
- 116140011: auxin-responsive protein SAUR64-like [K14488]
- 116140763: uncharacterized protein LOC116140763 [K14488]
- 116141677: auxin-responsive protein SAUR64-like [K14488]
- 116141678: auxin-responsive protein SAUR68-like [K14488]
- 116142094: auxin-responsive protein SAUR64-like [K14488]
- 116142102: auxin-responsive protein SAUR64-like [K14488]
- 116142103: auxin-responsive protein SAUR62-like [K14488]
- 116142120: auxin-responsive protein SAUR68-like [K14488]
- 116143698: auxin-responsive protein SAUR66-like [K14488]
- 116143704: auxin-induced protein 15A-like [K14488]
- 116143737: auxin-responsive protein SAUR50-like [K14488]
- 116143738: auxin-responsive protein SAUR23-like [K14488]
- 116143739: auxin-induced protein 15A-like [K14488]
- 116143740: auxin-induced protein 15A-like [K14488]
- 116143741: auxin-induced protein 15A-like [K14488]
- 116143742: auxin-responsive protein SAUR21-like [K14488]
- 116143744: auxin-responsive protein SAUR23-like [K14488]
- 116143745: auxin-responsive protein SAUR21-like [K14488]
- 116143746: auxin-responsive protein SAUR22-like [K14488]
- 116143747: auxin-induced protein 15A-like [K14488]
- 116143749: auxin-induced protein 15A-like [K14488]
- 116143760: auxin-induced protein 15A-like [K14488]
- 116143761: auxin-responsive protein SAUR21-like [K14488]
- 116143762: auxin-responsive protein SAUR21-like [K14488]
- 116143838: auxin-responsive protein SAUR64-like [K14488]
- 116143875: auxin-responsive protein SAUR62-like [K14488]
- 116143877: auxin-responsive protein SAUR68-like [K14488]
- 116143878: auxin-responsive protein SAUR67-like [K14488]
- 116143998: LOW QUALITY PROTEIN: auxin-responsive protein SAUR68-like [K14488]
- 116143999: auxin-responsive protein SAUR68-like [K14488]
- 116144005: auxin-responsive protein SAUR67-like [K14488]
- 116144007: auxin-responsive protein SAUR64-like [K14488]
- 116144349: auxin-responsive protein SAUR68-like [K14488]
- 116144360: auxin-responsive protein SAUR68-like [K14488]
- 116144390: indole-3-acetic acid-induced protein ARG7-like [K14488]
- 116144715: auxin-responsive protein SAUR40-like [K14488]
- 116144909: auxin-responsive protein SAUR50 [K14488]
- 116138400: auxin-binding protein T85 [K27415]
- 116118002: receptor protein kinase TMK1 [K00924; EC 2.7.11.1]
- 116118572: receptor-like kinase TMK3 isoform X1 [K00924; EC 2.7.11.1]
- 116123428: receptor-like kinase TMK4 [K00924; EC 2.7.11.1]
- 116125365: receptor protein kinase TMK1-like isoform X1 [K00924; EC 2.7.11.1]
- 116133540: LOW QUALITY PROTEIN: receptor-like kinase TMK3 [K00924; EC 2.7.11.1]
- 116133541: LOW QUALITY PROTEIN: receptor protein kinase TMK1-like [K00924; EC 2.7.11.1]
- 116133547: LOW QUALITY PROTEIN: receptor-like kinase TMK2 [K00924; EC 2.7.11.1]
- 116133548: LOW QUALITY PROTEIN: receptor protein kinase TMK1-like [K00924; EC 2.7.11.1]
- 116133549: LOW QUALITY PROTEIN: receptor-like kinase TMK3 [K00924; EC 2.7.11.1]
- 116133552: receptor protein kinase TMK1-like [K00924; EC 2.7.11.1]
- 116134263: receptor protein kinase TMK1-like [K00924; EC 2.7.11.1]
- 116104934: mitogen-activated protein kinase kinase 5-like [K13413; EC 2.7.12.2]
- 116115880: mitogen-activated protein kinase kinase 5-like [K13413; EC 2.7.12.2]
- 116115885: mitogen-activated protein kinase kinase 5-like [K13413; EC 2.7.12.2]
- 116146331: mitogen-activated protein kinase kinase 5-like [K13413; EC 2.7.12.2]
- 116109979: mitogen-activated protein kinase 3 [K20536; EC 2.7.11.24]
- 116131250: mitogen-activated protein kinase homolog MMK1 [K14512; EC 2.7.11.24]
- 116118575: L-tryptophan--pyruvate aminotransferase 1 [K16903; EC 2.6.1.99]
- 116124469: tryptophan aminotransferase-related protein 2 isoform X1 [K16903; EC 2.6.1.99]
- 116108536: probable protein phosphatase 2C 6 [K14497; EC 3.1.3.16]
- 116109781: protein phosphatase 2C 16 [K14497; EC 3.1.3.16]
- 116113672: protein phosphatase 2C 77-like [K14497; EC 3.1.3.16]
- 116113688: protein phosphatase 2C 77-like [K14497; EC 3.1.3.16]
- 116113750: probable protein phosphatase 2C 6 isoform X1 [K14497; EC 3.1.3.16]
- 116113794: protein phosphatase 2C 51-like [K14497; EC 3.1.3.16]
- 116118787: probable protein phosphatase 2C 75 [K14497; EC 3.1.3.16]
- 116118788: probable protein phosphatase 2C 75 [K14497; EC 3.1.3.16]
- 116120128: probable protein phosphatase 2C 75 [K14497; EC 3.1.3.16]
- 116132496: protein phosphatase 2C 37 [K14497; EC 3.1.3.16]
- 116142463: protein phosphatase 2C 53-like [K14497; EC 3.1.3.16]
- 116144927: probable protein phosphatase 2C 24 [K14497; EC 3.1.3.16]
- 116108716: plasma membrane ATPase 1-like [K01535; EC 7.1.2.1]
- 116108745: ATPase 11, plasma membrane-type-like [K01535; EC 7.1.2.1]
- 116110461: ATPase 10, plasma membrane-type-like [K01535; EC 7.1.2.1]
- 116116545: plasma membrane ATPase 4-like [K01535; EC 7.1.2.1]
- 116116657: plasma membrane ATPase 4-like [K01535; EC 7.1.2.1]
- 116124790: LOW QUALITY PROTEIN: plasma membrane ATPase-like [K01535; EC 7.1.2.1]
- 116134722: plasma membrane ATPase 2 [K01535; EC 7.1.2.1]
- 116134872: plasma membrane ATPase [K01535; EC 7.1.2.1]
- 116137458: plasma membrane ATPase 1 [K01535; EC 7.1.2.1]
- 116138858: ATPase 8, plasma membrane-type-like [K01535; EC 7.1.2.1]
- 116139523: ATPase 4, plasma membrane-type-like [K01535; EC 7.1.2.1]
- 116125355: histidine kinase 4 isoform X1 [K14489; EC 2.7.13.3]
- 116126284: histidine kinase 2 [K14489; EC 2.7.13.3]
- 116131180: histidine kinase 3-like [K14489; EC 2.7.13.3]
- 116131186: histidine kinase 3-like [K14489; EC 2.7.13.3]
- 116107091: pseudo histidine-containing phosphotransfer protein 2-like [K14490]
- 116108519: pseudo histidine-containing phosphotransfer protein 2-like [K14490]
- 116108809: histidine-containing phosphotransfer protein 5 [K14490]
- 116109947: histidine-containing phosphotransfer protein 1 [K14490]
- 116113420: histidine-containing phosphotransfer protein 1-like [K14490]
- 116113751: histidine-containing phosphotransfer protein 4-like [K14490]
- 116113755: histidine-containing phosphotransfer protein 4-like [K14490]
- 116123714: histidine-containing phosphotransfer protein 1-like [K14490]
- 116124408: pseudo histidine-containing phosphotransfer protein 2-like [K14490]
- 116124409: pseudo histidine-containing phosphotransfer protein 5-like [K14490]
- 116127178: histidine-containing phosphotransfer protein 2-like [K14490]
- 116128969: histidine-containing phosphotransfer protein 2-like [K14490]
- 116129313: pseudo histidine-containing phosphotransfer protein 6 [K14490]
- 116131476: histidine-containing phosphotransfer protein 1-like isoform X1 [K14490]
- 116131482: histidine-containing phosphotransfer protein 1-like [K14490]
- 116136085: histidine-containing phosphotransfer protein 4-like [K14490]
- 116109773: putative two-component response regulator-like APRR6 [K14491]
- 116112754: two-component response regulator ARR14-like isoform X1 [K14491]
- 116117653: two-component response regulator ARR2-like [K14491]
- 116122774: two-component response regulator ARR2-like isoform X1 [K14491]
- 116122785: two-component response regulator ARR2-like isoform X1 [K14491]
- 116127052: two-component response regulator ORR21-like [K14491]
- 116128210: two-component response regulator ARR11-like [K14491]
- 116131076: two-component response regulator ARR12-like [K14491]
- 116138103: two-component response regulator ARR12-like isoform X1 [K14491]
- 116146863: two-component response regulator ARR2-like [K14491]
- 116106605: two-component response regulator ORR9-like [K14492]
- 116107286: two-component response regulator ORR4-like [K14492]
- 116108777: two-component response regulator ARR5 [K14492]
- 116117961: two-component response regulator ARR17-like [K14492]
- 116129745: two-component response regulator ARR17-like [K14492]
- 116131618: two-component response regulator ORR9-like [K14492]
- 116132359: two-component response regulator ARR8-like [K14492]
- 116137984: two-component response regulator ARR5-like [K14492]
- 116141066: two-component response regulator ORR9-like [K14492]
- 116141067: two-component response regulator ORR9-like [K14492]
- 116146141: two-component response regulator ARR4-like [K14492]
- 116108762: gibberellin receptor GID1B-like [K14493; EC 3.-.-.-]
- 116113406: gibberellin receptor GID1C-like isoform X1 [K14493; EC 3.-.-.-]
- 116125639: F-box protein GID2 [K14495]
- 116115911: DELLA protein GAI-like [K14494]
- 116128333: DELLA protein SLR1-like [K14494]
- 116129444: DELLA protein GAIP-B-like [K14494]
- 116140537: DELLA protein SLR1-like [K14494]
- 116121982: uncharacterized protein LOC116121982 isoform X1 [K28361]
- 116125582: transcription factor SPATULA-like isoform X1 [K28361]
- 116107808: transcription factor UNE10-like [K16189]
- 116115059: transcription factor PIF4-like [K16189]
- 116128131: transcription factor UNE10 [K16189]
- 116136756: transcription factor PIF1 isoform X1 [K16189]
- 116109775: transcription factor PHYTOCHROME INTERACTING FACTOR-LIKE 13-like [K12126]
- 116119657: transcription factor PIF3-like isoform X1 [K12126]
- 116143263: transcription factor PHYTOCHROME INTERACTING FACTOR-LIKE 15-like [K12126]
- 116110309: GATA transcription factor 21 [K28360]
- 116142523: GATA transcription factor 21-like [K28360]
- 116143179: putative GATA transcription factor 22 [K28360]
- 116106197: abscisic acid receptor PYL4-like [K14496]
- 116106661: abscisic acid receptor PYR1-like [K14496]
- 116115084: abscisic acid receptor PYL8 [K14496]
- 116115790: abscisic acid receptor PYL3-like [K14496]
- 116118778: abscisic acid receptor PYR1-like [K14496]
- 116121102: abscisic acid receptor PYL9 [K14496]
- 116129312: abscisic acid receptor PYL8-like [K14496]
- 116138706: abscisic acid receptor PYL4-like [K14496]
- 116140439: abscisic acid receptor PYL12-like [K14496]
- 116140445: abscisic acid receptor PYL11-like [K14496]
- 116143535: abscisic acid receptor PYL4-like [K14496]
- 116143963: abscisic acid receptor PYL2-like [K14496]
- 116143964: abscisic acid receptor PYL2-like [K14496]
- 116117643: serine/threonine-protein kinase SAPK1-like [K14498; EC 2.7.11.1]
- 116119470: LOW QUALITY PROTEIN: serine/threonine-protein kinase SAPK1-like [K14498; EC 2.7.11.1]
- 116122224: serine/threonine-protein kinase SAPK2-like [K14498; EC 2.7.11.1]
- 116125390: CBL-interacting protein kinase 18-like isoform X1 [K14498; EC 2.7.11.1]
- 116129810: serine/threonine-protein kinase SRK2A-like [K14498; EC 2.7.11.1]
- 116133083: serine/threonine-protein kinase SAPK3-like [K14498; EC 2.7.11.1]
- 116133499: serine/threonine-protein kinase SRK2A [K14498; EC 2.7.11.1]
- 116134081: LOW QUALITY PROTEIN: serine/threonine-protein kinase SAPK10 [K14498; EC 2.7.11.1]
- 116135138: serine/threonine-protein kinase SRK2A-like [K14498; EC 2.7.11.1]
- 116143312: serine/threonine-protein kinase SRK2E [K14498; EC 2.7.11.1]
- 116121803: ABSCISIC ACID-INSENSITIVE 5-like protein 2 [K14432]
- 116122760: ABSCISIC ACID-INSENSITIVE 5-like protein 1 [K14432]
- 116123931: protein FD-like [K14432]
- 116124308: ABSCISIC ACID-INSENSITIVE 5-like protein 2 [K14432]
- 116125588: ABSCISIC ACID-INSENSITIVE 5-like protein 5 [K14432]
- 116126889: ABSCISIC ACID-INSENSITIVE 5-like protein 2 [K14432]
- 116129221: protein ABSCISIC ACID-INSENSITIVE 5 [K14432]
- 116131580: ABSCISIC ACID-INSENSITIVE 5-like protein 3 [K14432]
- 116140865: bZIP transcription factor TRAB1-like [K14432]
- 116141787: protein FD-like [K14432]
- 116144793: G-box-binding factor 4-like isoform X1 [K14432]
- 116144797: G-box-binding factor 4-like [K14432]
- 116145277: G-box-binding factor 4-like [K14432]
- 116123016: protein EIN4-like [K14509; EC 2.7.13.-]
- 116129070: protein EIN4-like [K14509; EC 2.7.13.-]
- 116129074: protein EIN4-like [K14509; EC 2.7.13.-]
- 116133677: ethylene receptor 2-like [K14509; EC 2.7.13.-]
- 116134007: ethylene receptor 2-like [K14509; EC 2.7.13.-]
- 116144397: ethylene receptor [K14509; EC 2.7.13.-]
- 116146702: ethylene response sensor 1-like [K14509; EC 2.7.13.-]
- 116146714: ethylene response sensor 1-like [K14509; EC 2.7.13.-]
- 116146716: ethylene response sensor 1-like [K14509; EC 2.7.13.-]
- 116119484: serine/threonine-protein kinase CTR1-like isoform X1 [K14510; EC 2.7.11.1]
- 116122647: serine/threonine-protein kinase CTR1-like isoform X1 [K14510; EC 2.7.11.1]
- 116123877: ethylene-insensitive protein 2 isoform X1 [K14513]
- 116107789: LOW QUALITY PROTEIN: putative ETHYLENE INSENSITIVE 3-like 4 protein [K14514]
- 116107790: putative ETHYLENE INSENSITIVE 3-like 4 protein [K14514]
- 116118738: ETHYLENE INSENSITIVE 3-like 1 protein isoform X1 [K14514]
- 116141143: ETHYLENE INSENSITIVE 3-like 3 protein [K14514]
- 116141146: ETHYLENE INSENSITIVE 3-like 3 protein [K14514]
- 116144544: protein ETHYLENE INSENSITIVE 3-like [K14514]
- 116110575: EIN3-binding F-box protein 1-like [K14515]
- 116130303: EIN3-binding F-box protein 1-like [K14515]
- 116132308: EIN3-binding F-box protein 1-like [K14515]
- 116118059: ethylene-responsive transcription factor 1B-like [K14516]
- 116125255: ethylene-response factor C3-like [K14516]
- 116137607: ethylene-responsive transcription factor 1B-like [K14516]
- 116144362: ethylene-response factor C3-like [K14516]
- 116145911: ethylene-response factor C3-like [K14516]
- 116119655: BRASSINOSTEROID INSENSITIVE 1-associated receptor kinase 1-like [K13416; EC 2.7.10.1, 2.7.11.1]
- 116141360: protein BRASSINOSTEROID INSENSITIVE 1-like [K13415; EC 2.7.10.1, 2.7.11.1]
- 116129902: BRI1 kinase inhibitor 1 [K14499]
- 116110127: serine/threonine-protein kinase BSK1-like isoform X1 [K14500; EC 2.7.11.1]
- 116112626: serine/threonine-protein kinase BSK1-like [K14500; EC 2.7.11.1]
- 116134197: serine/threonine-protein kinase BSK2-like isoform X1 [K14500; EC 2.7.11.1]
- 116136706: LOW QUALITY PROTEIN: serine/threonine-protein kinase BSK7-like [K14500; EC 2.7.11.1]
- 116142617: serine/threonine-protein kinase BSK3-like [K14500; EC 2.7.11.1]
- 116111610: shaggy-related protein kinase eta [K14502; EC 2.7.11.1]
- 116111622: shaggy-related protein kinase eta-like [K14502; EC 2.7.11.1]
- 116132267: shaggy-related protein kinase eta-like [K14502; EC 2.7.11.1]
- 116107079: BES1/BZR1 homolog protein 2-like [K14503]
- 116112866: protein BRASSINAZOLE-RESISTANT 1 [K14503]
- 116108774: probable xyloglucan endotransglucosylase/hydrolase protein 23 [K14504; EC 2.4.1.207]
- 116108835: probable xyloglucan endotransglucosylase/hydrolase protein 23 [K14504; EC 2.4.1.207]
- 116108845: probable xyloglucan endotransglucosylase/hydrolase protein 23 isoform X1 [K14504; EC 2.4.1.207]
- 116109216: probable xyloglucan endotransglucosylase/hydrolase protein 23 [K14504; EC 2.4.1.207]
- 116109304: probable xyloglucan endotransglucosylase/hydrolase protein 23 [K14504; EC 2.4.1.207]
- 116109624: probable xyloglucan endotransglucosylase/hydrolase protein 23 [K14504; EC 2.4.1.207]
- 116109628: probable xyloglucan endotransglucosylase/hydrolase protein 23 [K14504; EC 2.4.1.207]
- 116109637: probable xyloglucan endotransglucosylase/hydrolase protein 23 [K14504; EC 2.4.1.207]
- 116109646: probable xyloglucan endotransglucosylase/hydrolase protein 23 [K14504; EC 2.4.1.207]
- 116113031: probable xyloglucan endotransglucosylase/hydrolase protein 23 [K14504; EC 2.4.1.207]
- 116115507: probable xyloglucan endotransglucosylase/hydrolase protein 23 [K14504; EC 2.4.1.207]
- 116116838: probable xyloglucan endotransglucosylase/hydrolase protein 23 [K14504; EC 2.4.1.207]
- 116139546: xyloglucan endotransglucosylase/hydrolase protein 22-like isoform X1 [K14504; EC 2.4.1.207]
- 116139547: probable xyloglucan endotransglucosylase/hydrolase protein 23 isoform X1 [K14504; EC 2.4.1.207]
- 116139548: probable xyloglucan endotransglucosylase/hydrolase protein 23 [K14504; EC 2.4.1.207]
- 116139555: probable xyloglucan endotransglucosylase/hydrolase protein 23 [K14504; EC 2.4.1.207]
- 116111585: cyclin-D3-3-like [K14505]
- 116113592: cyclin-D3-1 [K14505]
- 116125632: cyclin-D3-1-like [K14505]
- 116121118: LOW QUALITY PROTEIN: jasmonoyl--L-amino acid synthetase JAR4 [K14506; EC 6.3.2.52]
- 116117149: coronatine-insensitive protein 1 [K13463]
- 116108446: protein TIFY 10A-like [K13464]
- 116118730: protein TIFY 9 isoform X1 [K13464]
- 116120279: protein TIFY 10B-like isoform X1 [K13464]
- 116122898: protein TIFY 6B-like [K13464]
- 116123588: protein TIFY 6B isoform X1 [K13464]
- 116130112: protein TIFY 6B-like isoform X1 [K13464]
- 116137908: protein TIFY 9-like isoform X1 [K13464]
- 116145718: protein TIFY 3B-like [K13464]
- 116106520: transcription factor MYC2-like [K13422]
- 116106538: transcription factor MYC2-like [K13422]
- 116114899: BTB/POZ domain and ankyrin repeat-containing protein NPR1-like [K14508]
- 116125712: BTB/POZ domain and ankyrin repeat-containing protein NOOT2-like isoform X1 [K14508]
- 116132798: BTB/POZ domain and ankyrin repeat-containing protein NOOT2-like isoform X1 [K14508]
- 116133960: BTB/POZ domain and ankyrin repeat-containing protein NPR1-like [K14508]
- 116139259: BTB/POZ domain and ankyrin repeat-containing protein NPR1-like [K14508]
- 116107503: transcription factor HBP-1b(c38)-like isoform X1 [K14431]
- 116107504: transcription factor HBP-1b(c38)-like isoform X1 [K14431]
- 116113646: transcription factor TGA4-like [K14431]
- 116117562: bZIP transcription factor TGA10 [K14431]
- 116118248: transcription factor TGA9 [K14431]
- 116121758: transcription factor TGA1-like [K14431]
- 116126035: transcription factor TGA7-like [K14431]
- 116131520: transcription factor TGA7-like isoform X1 [K14431]
- 116135442: transcription factor HBP-1b(c38)-like isoform X1 [K14431]
- 116144120: transcription factor TGA2-like [K14431]
- 116108247: pathogenesis-related protein 1-like [K13449]
- 116114914: basic form of pathogenesis-related protein 1-like [K13449]
- 116117250: basic form of pathogenesis-related protein 1-like [K13449]
- 116119218: pathogenesis-related protein 1-like [K13449]
- 116127625: pathogenesis-related protein 1-like [K13449]
- 116145336: LOW QUALITY PROTEIN: pathogenesis-related protein PR-1 type-like [K13449]
- 116145468: basic form of pathogenesis-related protein 1-like [K13449]
- 116107061: phytosulfokines-like [K27627]
- 116128171: putative phytosulfokines 6 isoform X1 [K27627]
- 116129085: putative phytosulfokines 6 isoform X1 [K27627]
- 116129339: putative phytosulfokines 6 [K27627]
- 116133724: phytosulfokines 3-like [K27627]
- 116139942: phytosulfokines 3-like [K27627]
- 116142678: uncharacterized protein LOC116142678 [K27627]
- 116113984: phytosulfokine receptor 1-like [K27625; EC 2.7.11.1, 4.6.1.2]
- 116113986: phytosulfokine receptor 1-like [K27625; EC 2.7.11.1, 4.6.1.2]
- 116124912: phytosulfokine receptor 2 [K27626; EC 2.7.11.1]
- 116109026: calmodulin-7 [K02183]
- 116109027: calmodulin-7 [K02183]
- 116112171: probable calcium-binding protein CML45 [K02183]
- 116115780: calcium-binding protein CP1 [K02183]
- 116118557: calmodulin-7 [K02183]
- 116121956: calmodulin-like [K02183]
- 116126378: probable calcium-binding protein CML45 [K02183]
- 116133486: probable calcium-binding protein CML47 [K02183]
- 116138444: calmodulin [K02183]
- 116108880: CDPK-related kinase 3 [K13412; EC 2.7.11.1]
- 116110043: calcium-dependent protein kinase 24 [K13412; EC 2.7.11.1]
- 116111706: calcium-dependent protein kinase 21-like [K13412; EC 2.7.11.1]
- 116115136: calcium-dependent protein kinase 13 [K13412; EC 2.7.11.1]
- 116116585: calcium-dependent protein kinase 28-like [K13412; EC 2.7.11.1]
- 116116796: calcium-dependent protein kinase 28-like [K13412; EC 2.7.11.1]
- 116116995: calcium-dependent protein kinase 1-like [K13412; EC 2.7.11.1]
- 116117022: calcium-dependent protein kinase 26 [K13412; EC 2.7.11.1]
- 116118553: calcium-dependent protein kinase 20-like [K13412; EC 2.7.11.1]
- 116118754: calcium and calcium/calmodulin-dependent serine/threonine-protein kinase-like isoform X1 [K13412; EC 2.7.11.1]
- 116123894: LOW QUALITY PROTEIN: calcium-dependent protein kinase 29 [K13412; EC 2.7.11.1]
- 116125022: CDPK-related kinase 5-like isoform X1 [K13412; EC 2.7.11.1]
- 116126774: calcium-dependent protein kinase 17-like [K13412; EC 2.7.11.1]
- 116129347: calcium-dependent protein kinase 32-like [K13412; EC 2.7.11.1]
- 116130335: calcium-dependent protein kinase 7-like [K13412; EC 2.7.11.1]
- 116131226: calcium-dependent protein kinase 1-like [K13412; EC 2.7.11.1]
- 116131239: calcium-dependent protein kinase 1 [K13412; EC 2.7.11.1]
- 116134074: CDPK-related kinase 5 isoform X1 [K13412; EC 2.7.11.1]
- 116134723: calcium-dependent protein kinase 10-like [K13412; EC 2.7.11.1]
- 116137256: calcium-dependent protein kinase 2 isoform X1 [K13412; EC 2.7.11.1]
- 116137459: calcium-dependent protein kinase 10-like [K13412; EC 2.7.11.1]
- 116138232: calcium-dependent protein kinase 26-like [K13412; EC 2.7.11.1]
- 116140373: calcium-dependent protein kinase SK5-like isoform X1 [K13412; EC 2.7.11.1]
- 116144830: calcium-dependent protein kinase 11 [K13412; EC 2.7.11.1]
- 116106872: glutamine synthetase leaf isozyme, chloroplastic [K01915; EC 6.3.1.2]
- 116113700: LOW QUALITY PROTEIN: glutamine synthetase nodule isozyme-like [K01915; EC 6.3.1.2]
- 116120074: glutamine synthetase cytosolic isozyme 1 [K01915; EC 6.3.1.2]
- 116124802: glutamine synthetase cytosolic isozyme-like [K01915; EC 6.3.1.2]
- 116130797: glutamine synthetase nodule isozyme [K01915; EC 6.3.1.2]
- 116113199: cyclic nucleotide-gated ion channel 17-like [K27629]
- 116108806: probable indole-3-pyruvate monooxygenase YUCCA10 [K11816; EC 1.14.13.168]
- 116108851: probable indole-3-pyruvate monooxygenase YUCCA10 [K11816; EC 1.14.13.168]
- 116113086: indole-3-pyruvate monooxygenase YUCCA6-like [K11816; EC 1.14.13.168]
- 116116879: probable indole-3-pyruvate monooxygenase YUCCA10 [K11816; EC 1.14.13.168]
- 116117183: probable indole-3-pyruvate monooxygenase YUCCA11 [K11816; EC 1.14.13.168]
- 116117231: probable indole-3-pyruvate monooxygenase YUCCA11 [K11816; EC 1.14.13.168]
- 116117307: probable indole-3-pyruvate monooxygenase YUCCA10 [K11816; EC 1.14.13.168]
- 116120995: probable indole-3-pyruvate monooxygenase YUCCA3 [K11816; EC 1.14.13.168]
- 116124463: LOW QUALITY PROTEIN: indole-3-pyruvate monooxygenase YUCCA6 [K11816; EC 1.14.13.168]
- 116126875: indole-3-pyruvate monooxygenase YUCCA6-like [K11816; EC 1.14.13.168]
- 116127891: indole-3-pyruvate monooxygenase YUCCA2-like [K11816; EC 1.14.13.168]
- 116133055: probable indole-3-pyruvate monooxygenase YUCCA4 [K11816; EC 1.14.13.168]
- 116136812: probable indole-3-pyruvate monooxygenase YUCCA8 [K11816; EC 1.14.13.168]
- 116142513: probable indole-3-pyruvate monooxygenase YUCCA8 [K11816; EC 1.14.13.168]
- 116115333: LOW QUALITY PROTEIN: U-box domain-containing protein 14 [K27628; EC 2.3.2.27]
- 116146246: U-box domain-containing protein 13-like [K27628; EC 2.3.2.27]
